# Chromatin organisation > post-translational histone modification > histone lysine methylation

Organism: Musa acuminata
Source: MapMan bin assignment (PLAZA 5.0)

Chromatin organisation > post-translational histone modification > histone lysine methylation > COMPASS histone trimethylation complex (6):
Ma02_g10470, Ma03_g31410, Ma04_g10720, Ma05_g03760, Ma07_g01860, Ma08_g08280

Chromatin organisation > post-translational histone modification > histone lysine methylation > class-I histone methyltransferase activities (28):
Ma00_g04200, Ma01_g16440, Ma01_g17540, Ma02_g13030, Ma02_g13060, Ma02_g14870, Ma03_g04950, Ma04_g01560, Ma04_g02200, Ma04_g08670, Ma04_g38210, Ma05_g02310, Ma05_g19340, Ma05_g28750, Ma06_g02870, Ma06_g03070, Ma06_g22630, Ma06_g31720, Ma06_g32960, Ma07_g01090, Ma07_g25720, Ma08_g02570, Ma08_g19660, Ma08_g33930, Ma09_g07140,
Ma09_g11050, Ma09_g13240, Ma10_g03340

Chromatin organisation > post-translational histone modification > histone lysine methylation > class-II histone methyltransferase (ASH) (8):
Ma01_g16660 Ma02_g14040 Ma03_g01390 Ma04_g00380 Ma06_g32600 Ma07_g16180 Ma09_g08230 Ma10_g15960

Chromatin organisation > post-translational histone modification > histone lysine methylation > class-III histone methyltransferase (Trithorax) (9):
Ma10_g21730, Ma06_g24740, Ma02_g08220, Ma05_g00710, Ma11_g17100, Ma09_g21820, Ma08_g28610, Ma06_g20380, Ma06_g12240

Chromatin organisation > post-translational histone modification > histone lysine methylation > class-IV histone methyltransferase (ATXR) (2):
Ma04_g26420, Ma06_g27020

Chromatin organisation > post-translational histone modification > histone lysine methylation > class-V histone methyltransferase (Suvar) (3):
Ma01_g13610, Ma05_g08530, Ma08_g20680

Chromatin organisation > post-translational histone modification > histone lysine methylation > AOD group histone demethylase activities (5):
Ma09_g14330, Ma03_g06450, Ma04_g31820, Ma05_g28630, Ma02_g11710

Chromatin organisation > post-translational histone modification > histone lysine methylation > JmjC group histone demethylase activities (21):
Ma01_g01590, Ma01_g04560, Ma01_g14870, Ma02_g19760, Ma03_g08070, Ma03_g14870, Ma03_g26830, Ma04_g05400, Ma04_g25420, Ma05_g17700, Ma05_g20280, Ma06_g01490, Ma06_g21220, Ma08_g26360, Ma09_g18610, Ma09_g20530, Ma09_g22760, Ma09_g31050, Ma10_g03830, Ma11_g01940, Ma11_g08350

Chromatin organisation > post-translational histone modification > histone lysine methylation > histone methylation reader activities (8):
Ma06_g00460, Ma07_g06510, Ma04_g11310, Ma11_g04710, Ma03_g11470, Ma08_g04520, Ma04_g13230, Ma04_g03960

Identifier: 12.3.3
Parent bin: Chromatin organisation > post-translational histone modification
Child terms with annotated genes: Chromatin organisation > post-translational histone modification > histone lysine methylation > COMPASS histone trimethylation complex (6); Chromatin organisation > post-translational histone modification > histone lysine methylation > class-I histone methyltransferase activities (28); Chromatin organisation > post-translational histone modification > histone lysine methylation > class-II histone methyltransferase (ASH) (8); Chromatin organisation > post-translational histone modification > histone lysine methylation > class-III histone methyltransferase (Trithorax) (9); Chromatin organisation > post-translational histone modification > histone lysine methylation > class-IV histone methyltransferase (ATXR) (2); Chromatin organisation > post-translational histone modification > histone lysine methylation > class-V histone methyltransferase (Suvar) (3); Chromatin organisation > post-translational histone modification > histone lysine methylation > AOD group histone demethylase activities (5); Chromatin organisation > post-translational histone modification > histone lysine methylation > JmjC group histone demethylase activities (21); Chromatin organisation > post-translational histone modification > histone lysine methylation > histone methylation reader activities (8)
